EMBL GEMs Luteipulveratus mongoliensis MN07 A0370: Purine and Pyrimidine Biosynthesis
Organism: Luteipulveratus mongoliensis MN07 A0370
22 reactions and 24 genes.
The model file names no subsystems; reactions are grouped by the subsystem or pathway that their identifiers have in BiGG, VMH, KEGG or MetaCyc, so a group may be only a fragment of its pathway.

reaction | equation | compartment | EC | gene rule | PMID
ADSS: Adenylosuccinate synthase | L-Aspartate + GTP + IMP => N6-(1,2-Dicarboxyethyl)-AMP + GDP + 2 H+ + Phosphate | cytosol | 6.3.4.4 | WP_052590472.1 | -
ADSL1r: Adenylsuccinate lyase | N6-(1,2-Dicarboxyethyl)-AMP <=> AMP + Fumarate | cytosol | 4.3.2.2 | WP_052596245.1 | -
ADSL2r: Adenylosuccinate lyase | (S)-2-[5-Amino-1-(5-phospho-D-ribosyl)imidazole-4-carboxamido]succinate <=> 5-Amino-1-(5-Phospho-D-ribosyl)imidazole-4-carboxamide + Fumarate | cytosol | 4.3.2.2 | WP_052596245.1 | -
AICART: Phosphoribosylaminoimidazolecarboxamide formyltransferase | 10-Formyltetrahydrofolate + 5-Amino-1-(5-Phospho-D-ribosyl)imidazole-4-carboxamide <=> 5-Formamido-1-(5-phospho-D-ribosyl)imidazole-4-carboxamide + 5,6,7,8-Tetrahydrofolate | cytosol | 2.1.2.3 | WP_052591276.1 | -
IMPC: IMP cyclohydrolase | H2O + IMP <=> 5-Formamido-1-(5-phospho-D-ribosyl)imidazole-4-carboxamide | cytosol | 3.5.4.10 | WP_052591276.1 | -
GARFT: Phosphoribosylglycinamide formyltransferase | 10-Formyltetrahydrofolate + N1-(5-Phospho-D-ribosyl)glycinamide <=> N2-Formyl-N1-(5-phospho-D-ribosyl)glycinamide + H+ + 5,6,7,8-Tetrahydrofolate | cytosol | 2.1.2.2 | WP_052591275.1 | -
PRFGS: Phosphoribosylformylglycinamidine synthase | ATP + N2-Formyl-N1-(5-phospho-D-ribosyl)glycinamide + L-Glutamine + H2O => ADP + 2-(Formamido)-N1-(5-phospho-D-ribosyl)acetamidine + L-Glutamate + H+ + Phosphate | cytosol | 6.3.5.3 | WP_083449962.1 | -
PRAIS: Phosphoribosylaminoimidazole synthase | ATP + 2-(Formamido)-N1-(5-phospho-D-ribosyl)acetamidine => ADP + 5-amino-1-(5-phospho-D-ribosyl)imidazole + 2 H+ + Phosphate | cytosol | 6.3.3.1 | WP_052590512.1 | -
ASPCT: Aspartate carbamoyltransferase | L-Aspartate + Carbamoyl phosphate => N-Carbamoyl-L-aspartate + H+ + Phosphate | cytosol | 2.1.3.2 | WP_052592342.1 | -
DHORTS: Dihydroorotase | (S)-Dihydroorotate + H2O <=> N-Carbamoyl-L-aspartate + H+ | cytosol | 3.5.2.3 | WP_052592344.1 | -
CTPS2: CTP synthase (glutamine) | ATP + L-Glutamine + H2O + UTP => ADP + CTP + L-Glutamate + 2 H+ + Phosphate | cytosol | 6.3.4.2 | WP_052592287.1 | -
DHORD2: Dihydoorotic acid dehydrogenase (quinone8) | (S)-Dihydroorotate + Ubiquinone-8 => Orotate + Ubiquinol-8 | cytosol | - | WP_083450511.1 | -
ORPT: Orotate phosphoribosyltransferase | Orotidine 5'-phosphate + Diphosphate <=> Orotate + 5-Phospho-alpha-D-ribose 1-diphosphate | cytosol | 2.4.2.10 | WP_052589180.1 or WP_052590440.1 | -
GLUPRT: Glutamine phosphoribosyldiphosphate amidotransferase | L-Glutamine + H2O + 5-Phospho-alpha-D-ribose 1-diphosphate => L-Glutamate + Diphosphate + 5-Phospho-beta-D-ribosylamine | cytosol | 2.4.2.14 | WP_052592181.1 or WP_083449965.1 | -
PRAGSr: Phosphoribosylglycinamide synthase | ATP + Glycine + 5-Phospho-beta-D-ribosylamine <=> ADP + N1-(5-Phospho-D-ribosyl)glycinamide + H+ + Phosphate | cytosol | 6.3.4.13 | WP_052590488.1 | -
DHORD5: Dihydroorotic acid (menaquinone-8) | (S)-Dihydroorotate + Menaquinone 8 => Menaquinol 8 + Orotate | cytosol | - | WP_083450511.1 | -
DHORDi: Dihydoorotic acid dehydrogenase  irreversible | (S)-Dihydroorotate + O2 => Hydrogen peroxide + Orotate | cytosol | 1.3.99.11 | WP_083450511.1 | -
IMPD: IMP dehydrogenase | H2O + IMP + NAD+ => H+ + NADH + Xanthosine 5'-phosphate | cytosol | 1.1.1.205 | WP_052589689.1 or WP_052590784.1 or WP_052591200.1 or (WP_052591200.1 and WP_052596772.1 and WP_052596978.1) | -
GMPS: GMP synthase | ATP + Ammonium + Xanthosine 5'-phosphate => AMP + GMP + 2 H+ + Diphosphate | cytosol | 6.3.5.2 | WP_052597130.1 | -
GMPS2: GMP synthase | ATP + L-Glutamine + H2O + Xanthosine 5'-phosphate => AMP + L-Glutamate + GMP + 2 H+ + Diphosphate | cytosol | 6.3.5.2 | WP_052596776.1 or WP_052597130.1 | -
OMPDC: Orotidine-5'-phosphate decarboxylase | H+ + Orotidine 5'-phosphate => CO2 + UMP | cytosol | 4.1.1.23 | WP_052592350.1 | -
PRASCSi: Phosphoribosylaminoimidazolesuccinocarboxamide synthase | 5-amino-1-(5-phospho-D-ribosyl)imidazole-4-carboxylate + L-Aspartate + ATP => (S)-2-[5-Amino-1-(5-phospho-D-ribosyl)imidazole-4-carboxamido]succinate + ADP + H+ + Phosphate | cytosol | 6.3.2.6 | WP_052590519.1 | -

Genes: WP_052596245.1, WP_052590472.1, WP_052591276.1, WP_052592342.1, WP_052592287.1, WP_083450511.1, WP_052592344.1, WP_052591275.1, WP_052592181.1, WP_083449965.1, WP_052597130.1, WP_052596776.1, WP_052589689.1, WP_052590784.1, WP_052591200.1, WP_052596772.1, WP_052596978.1, WP_052592350.1, WP_052589180.1, WP_052590440.1, WP_052590488.1, WP_052590512.1, WP_052590519.1, WP_083449962.1